A KEGG organism pathway
Organism: Luteibacter flocculans (Prokaryotes > Bacteria > other Gammaproteobacteria > Luteibacter)
Projected from a reference pathway through KEGG orthologs, so not all of it need apply to this organism.

Reactions:
  1,2-Diacyl-sn-glycerol => Phosphatidate. ATP + 1,2-Diacyl-sn-glycerol <=> ADP + Phosphatidate (R02240, EC 2.7.1.107). Catalysed by diacylglycerol kinase (ATP): IM816_12900.
  Phosphatidylcholine => Choline phosphate + 1,2-Diacyl-sn-glycerol. Phosphatidylcholine + H2O <=> 1,2-Diacyl-sn-glycerol + Choline phosphate (R01312, EC 3.1.4.3). Catalysed by phospholipase C: IM816_04195.
  sn-Glycerol 3-phosphate <=> Glycerone phosphate. sn-Glycerol 3-phosphate + NAD+ <=> Glycerone phosphate + NADH + H+ (R00842, EC 1.1.1.94). Catalysed by glycerol-3-phosphate dehydrogenase (NAD(P)+): IM816_17040.
  sn-Glycerol 3-phosphate <=> Glycerone phosphate. sn-Glycerol 3-phosphate + NADP+ <=> Glycerone phosphate + NADPH + H+ (R00844, EC 1.1.1.94). Catalysed by glycerol-3-phosphate dehydrogenase (NAD(P)+): IM816_17040.
  sn-Glycerol 3-phosphate <=> Glycerone phosphate. sn-Glycerol 3-phosphate + FAD <=> Glycerone phosphate + FADH2 (R00848, EC 1.1.5.3). Catalysed by glycerol-3-phosphate dehydrogenase: glpD (IM816_15820).
  sn-Glycerol 3-phosphate => 1-Acyl-sn-glycerol 3-phosphate. sn-Glycerol 3-phosphate + Acyl-CoA <=> 1-Acyl-sn-glycerol 3-phosphate + CoA (R00851, EC 2.3.1.15). Catalysed by glycerol-3-phosphate O-acyltransferase: plsB (IM816_17130).
  Phosphatidylethanolamine => Ethanolamine phosphate + 1,2-Diacyl-sn-glycerol. Phosphatidylethanolamine + H2O <=> 1,2-Diacyl-sn-glycerol + Ethanolamine phosphate (R02052, EC 3.1.4.3). Catalysed by phospholipase C: IM816_04195.
  Phosphatidylglycerol => 1,2-Diacyl-sn-glycerol + 1,2-Diacyl-sn-glycerol. Phosphatidylglycerol + H2O <=> 1,2-Diacyl-sn-glycerol + sn-Glycerol 3-phosphate (R02027, EC 3.1.4.3). Catalysed by phospholipase C: IM816_04195.

Name of this pathway: Glycerophospholipid metabolism - Luteibacter flocculans
KEGG pathway lfl00564
Class: Metabolism > Lipid metabolism

Modules complete in this genome:
  Phosphatidylethanolamine (PE) biosynthesis, PA => PS => PE (M00093)
